Gluconeogenesis in Bifidobacterium canis

Class: Carbohydrate biosynthesis. Proteins placed by automatic annotation (unreviewed entries).

Member: glucose-6-phosphate isomerase (EC 5.3.1.9). Genes: pgi (GSD1FS_0901, A0A7K1J4U4)
  alpha-D-glucose 6-phosphate = beta-D-fructose 6-phosphate [RHEA:11816]
Member: triose-phosphate isomerase (EC 5.3.1.1). Genes: tpiA (GSD1FS_0470, A0A7K1J3E3)
  D-glyceraldehyde 3-phosphate = dihydroxyacetone phosphate [RHEA:18585]
